L-lysine degradation via saccharopine pathway in Flavobacterium cutihirudinis

Class: Amino-acid degradation. Proteins placed by automatic annotation (unreviewed entries).

Sub-pathway: glutaryl-CoA from L-lysine
Step 6 of 6: dihydrolipoyllysine-residue succinyltransferase (EC 2.3.1.61). Genes: BD847_1892 (A0A3D9FWU0)
  N(6)-[(R)-dihydrolipoyl]-L-lysyl-[protein] + succinyl-CoA = N(6)-[(R)-S(8)-succinyldihydrolipoyl]-L-lysyl-[protein] + CoA [RHEA:15213]
